A KEGG organism pathway
Organism: Podarcis muralis (common wall lizard) (Eukaryotes > Animals > Reptiles > Squamata)
The steps and any description are KEGG's general ones. This genome's genes are matched to them by orthology.

## Reaction sequence 1
1. 1-Phosphatidyl-D-myo-inositol => 1-Phosphatidyl-1D-myo-inositol 4-phosphate. ATP + 1-Phosphatidyl-D-myo-inositol <=> ADP + 1-Phosphatidyl-1D-myo-inositol 4-phosphate (R03361, EC 2.7.1.67). Catalysed by phosphatidylinositol 4-kinase A: PI4KA (114586782); phosphatidylinositol 4-kinase type 2: PI4K2A (114597587), PI4K2B (114603989); phosphatidylinositol 4-kinase B: PI4KB (114586432).
2. 1-Phosphatidyl-1D-myo-inositol 4-phosphate => 1-Phosphatidyl-D-myo-inositol 4,5-bisphosphate. ATP + 1-Phosphatidyl-1D-myo-inositol 4-phosphate <=> ADP + 1-Phosphatidyl-D-myo-inositol 4,5-bisphosphate (R03469, EC 2.7.1.68). Catalysed by 1-phosphatidylinositol-4-phosphate 5-kinase: PIP5K1A (114586075), PIP5K1C (114588245), PIP5K1B (114606114); phosphatidylinositol-4-phosphate 5-kinase-like protein 1: PIP5KL1 (114589207).
3. 1-Phosphatidyl-D-myo-inositol 4,5-bisphosphate => D-myo-Inositol 1,4,5-trisphosphate. 1-Phosphatidyl-D-myo-inositol 4,5-bisphosphate + H2O <=> D-myo-Inositol 1,4,5-trisphosphate + 1,2-Diacyl-sn-glycerol (R03435, EC 3.1.4.11). Catalysed by phosphatidylinositol phospholipase C, gamma-1: 114600186, PLCG1 (114599554); phosphatidylinositol phospholipase C, delta: PLCD1 (114607475), PLCD3 (114582375), PLCD4 (114603199); phosphatidylinositol phospholipase C, beta: PLCB1 (114593658), PLCB4 (114593659), PLCB2 (114593800), PLCB3 (114586167); phosphatidylinositol phospholipase C, gamma-2: PLCG2 (114601931); phosphatidylinositol phospholipase C, epsilon: PLCE1 (114597322); phosphatidylinositol phospholipase C, zeta: 114605593, 114605595; phosphatidylinositol phospholipase C, eta: PLCH1 (114597905), PLCH2 (114602562).
4. D-myo-Inositol 1,4,5-trisphosphate => 1D-myo-Inositol 1,3,4,5-tetrakisphosphate. ATP + D-myo-Inositol 1,4,5-trisphosphate <=> ADP + 1D-myo-Inositol 1,3,4,5-tetrakisphosphate (R03433, EC 2.7.1.127). Catalysed by 1D-myo-inositol-triphosphate 3-kinase: ITPKB (114594605), ITPKA (114594112), 114587133, ITPKC (114603178).

## Reaction sequence 2
1. 1D-myo-Inositol 1,3,4,5-tetrakisphosphate => 1D-myo-Inositol 1,3,4-trisphosphate. 1D-myo-Inositol 1,3,4,5-tetrakisphosphate + H2O <=> 1D-myo-Inositol 1,3,4-trisphosphate + Orthophosphate (R03430, EC 3.1.3.56). Catalysed by inositol polyphosphate 5-phosphatase INPP5A: INPP5A (114597360); inositol polyphosphate 5-phosphatase INPP5J/K: INPP5J (114586515), INPP5K (114585335).
2. 1D-myo-Inositol 1,3,4-trisphosphate => D-myo-Inositol 3,4-bisphosphate. 1D-myo-Inositol 1,3,4-trisphosphate + H2O <=> D-myo-Inositol 3,4-bisphosphate + Orthophosphate (R03427, EC 3.1.3.57). Catalysed by inositol polyphosphate 1-phosphatase: INPP1 (114592953).
3. D-myo-Inositol 3,4-bisphosphate => 1D-myo-Inositol 3-phosphate. D-myo-Inositol 3,4-bisphosphate + H2O <=> 1D-myo-Inositol 3-phosphate + Orthophosphate (R04372, EC 3.1.3.66). Catalysed by inositol polyphosphate-4-phosphatase: INPP4A (114596364), INPP4B (114603723).
4. 1D-myo-Inositol 3-phosphate => myo-Inositol. 1D-myo-Inositol 3-phosphate + H2O <=> myo-Inositol + Orthophosphate (R01187, EC 3.1.3.25). Catalysed by myo-inositol-1(or 4)-monophosphatase: IMPA2 (114600755), IMPA1 (114600468).

## Reaction sequence 3
1. 1D-myo-Inositol 1,3,4-trisphosphate => 1D-myo-Inositol 1,3,4,6-tetrakisphosphate. ATP + 1D-myo-Inositol 1,3,4-trisphosphate <=> ADP + 1D-myo-Inositol 1,3,4,6-tetrakisphosphate (R03429, EC 2.7.1.159). Catalysed by inositol-1,3,4-trisphosphate 5/6-kinase / inositol-tetrakisphosphate 1-kinase: ITPK1 (114590768).
2. 1D-myo-Inositol 1,3,4,6-tetrakisphosphate => 1D-myo-Inositol 1,3,4,5,6-pentakisphosphate. ATP + 1D-myo-Inositol 1,3,4,6-tetrakisphosphate <=> ADP + 1D-myo-Inositol 1,3,4,5,6-pentakisphosphate (R03478, EC 2.7.1.140). Catalysed by inositol-polyphosphate multikinase: IPMK (114597267).
3. 1D-myo-Inositol 1,3,4,5,6-pentakisphosphate => Phytic acid. Phytic acid + ADP <=> 1D-myo-Inositol 1,3,4,5,6-pentakisphosphate + ATP (R05202, EC 2.7.1.158). Catalysed by inositol-pentakisphosphate 2-kinase: IPPK (114591613).

## Further reactions
- 1-Phosphatidyl-D-myo-inositol => Inositol 1-phosphate. 1-Phosphatidyl-D-myo-inositol + H2O <=> Inositol 1-phosphate + 1,2-Diacyl-sn-glycerol (R03332, EC 3.1.4.11). Catalysed by phosphatidylinositol phospholipase C, gamma-1: 114600186, PLCG1; phosphatidylinositol phospholipase C, delta: PLCD1, PLCD3, PLCD4; phosphatidylinositol phospholipase C, beta: PLCB1, PLCB4, PLCB2, PLCB3; phosphatidylinositol phospholipase C, gamma-2: PLCG2; phosphatidylinositol phospholipase C, epsilon: PLCE1; phosphatidylinositol phospholipase C, zeta: 114605593, 114605595; phosphatidylinositol phospholipase C, eta: PLCH1, PLCH2.
- Inositol 1-phosphate => myo-Inositol. Inositol 1-phosphate + H2O <=> myo-Inositol + Orthophosphate (R01185, EC 3.1.3.25). Catalysed by myo-inositol-1(or 4)-monophosphatase: IMPA2, IMPA1.
- 3-Oxopropanoate => Acetyl-CoA. 3-Oxopropanoate + CoA + NAD+ <=> Acetyl-CoA + CO2 + NADH + H+ (R00705, EC 1.2.1.18, 1.2.1.27). Catalysed by malonate-semialdehyde dehydrogenase (acetylating) / methylmalonate-semialdehyde dehydrogenase: ALDH6A1 (114592094).
- 3-Oxopropanoate => Acetyl-CoA. 3-Oxopropanoate + CoA + NADP+ <=> Acetyl-CoA + CO2 + NADPH + H+ (R00706, EC 1.2.1.18). Catalysed by malonate-semialdehyde dehydrogenase (acetylating) / methylmalonate-semialdehyde dehydrogenase: ALDH6A1.
- Glycerone phosphate => D-Glyceraldehyde 3-phosphate. D-Glyceraldehyde 3-phosphate <=> Glycerone phosphate (R01015, EC 5.3.1.1). Catalysed by triosephosphate isomerase (TIM): TPI1 (114587774).
- myo-Inositol => D-Glucuronate. myo-Inositol + Oxygen <=> D-Glucuronate + H2O (R01184, EC 1.13.99.1). Catalysed by inositol oxygenase: MIOX (114605848).
- myo-Inositol => 1-Phosphatidyl-D-myo-inositol. CDP-diacylglycerol + myo-Inositol <=> CMP + 1-Phosphatidyl-D-myo-inositol (R01802, EC 2.7.8.11). Catalysed by CDP-diacylglycerol--inositol 3-phosphatidyltransferase: CDIPT (114582171).
- 1-Phosphatidyl-D-myo-inositol => 1-Phosphatidyl-1D-myo-inositol 3-phosphate. ATP + 1-Phosphatidyl-D-myo-inositol <=> ADP + 1-Phosphatidyl-1D-myo-inositol 3-phosphate (R03362, EC 2.7.1.137, 2.7.1.154). Catalysed by phosphatidylinositol 3-kinase: PIK3C3 (114606411); phosphatidylinositol-4-phosphate 3-kinase: PIK3C2B (114599287), PIK3C2A (114598648).
- 1-Phosphatidyl-1D-myo-inositol 3-phosphate => 1-Phosphatidyl-D-myo-inositol. 1-Phosphatidyl-1D-myo-inositol 3-phosphate + H2O <=> 1-Phosphatidyl-D-myo-inositol + Orthophosphate (R03363, EC 3.1.3.64, 3.1.3.67). Catalysed by myotubularin: MTM1 (114588988); phosphatidylinositol-3,4,5-trisphosphate 3-phosphatase and dual-specificity protein phosphatase PTEN: PTEN (114597278).
- Phosphatidylinositol-3,4,5-trisphosphate => 1-Phosphatidyl-D-myo-inositol 4,5-bisphosphate. Phosphatidylinositol-3,4,5-trisphosphate + H2O <=> 1-Phosphatidyl-D-myo-inositol 4,5-bisphosphate + Orthophosphate (R04513, EC 3.1.3.67). Catalysed by phosphatidylinositol-3,4,5-trisphosphate 3-phosphatase and dual-specificity protein phosphatase PTEN: PTEN.
- 1-Phosphatidyl-D-myo-inositol 4,5-bisphosphate => 1-Phosphatidyl-1D-myo-inositol 4-phosphate. 1-Phosphatidyl-D-myo-inositol 4,5-bisphosphate + H2O <=> 1-Phosphatidyl-1D-myo-inositol 4-phosphate + Orthophosphate (R04404, EC 3.1.3.36). Catalysed by inositol polyphosphate 5-phosphatase INPP5B/F: INPP5B (114601753), OCRL (114588964); inositol polyphosphate 5-phosphatase INPP5E: INPP5E (114588931); synaptojanin: SYNJ2 (114594290), SYNJ1 (114596042).
- 1-Phosphatidyl-1D-myo-inositol 4-phosphate => 1-Phosphatidyl-1D-myo-inositol 3,4-bisphosphate. ATP + 1-Phosphatidyl-1D-myo-inositol 4-phosphate <=> ADP + 1-Phosphatidyl-1D-myo-inositol 3,4-bisphosphate (R05795, EC 2.7.1.154). Catalysed by phosphatidylinositol-4-phosphate 3-kinase: PIK3C2B, PIK3C2A.
- 1-Phosphatidyl-1D-myo-inositol 3,4-bisphosphate => 1-Phosphatidyl-1D-myo-inositol 3-phosphate. 1-Phosphatidyl-1D-myo-inositol 3,4-bisphosphate + H2O <=> 1-Phosphatidyl-1D-myo-inositol 3-phosphate + Orthophosphate (R07299, EC 3.1.3.66). Catalysed by inositol polyphosphate-4-phosphatase: INPP4A, INPP4B.
- 1-Phosphatidyl-1D-myo-inositol 3-phosphate => 1-Phosphatidyl-1D-myo-inositol 3,5-bisphosphate. ATP + 1-Phosphatidyl-1D-myo-inositol 3-phosphate <=> ADP + 1-Phosphatidyl-1D-myo-inositol 3,5-bisphosphate (R05802, EC 2.7.1.150). Catalysed by 1-phosphatidylinositol-3-phosphate 5-kinase: PIKFYVE (114581976).
- 1-Phosphatidyl-1D-myo-inositol 3,5-bisphosphate => 1-Phosphatidyl-1D-myo-inositol 5-phosphate. 1-Phosphatidyl-1D-myo-inositol 3,5-bisphosphate + H2O <=> 1-Phosphatidyl-1D-myo-inositol 5-phosphate + Orthophosphate (R10928, EC 3.1.3.95). Catalysed by myotubularin: MTM1; myotubularin-related protein 1/2: MTMR2 (114595646), MTMR1 (114588826); myotubularin-related protein 3/4: MTMR3 (114586128), MTMR4 (114585500); myotubularin-related protein 6/7/8: MTMR8 (114588777), MTMR6 (114595740), MTMR7 (114604603); myotubularin-related protein 14: MTMR14 (114591944).
- 1-Phosphatidyl-1D-myo-inositol 5-phosphate => 1-Phosphatidyl-D-myo-inositol 4,5-bisphosphate. ATP + 1-Phosphatidyl-1D-myo-inositol 5-phosphate <=> ADP + 1-Phosphatidyl-D-myo-inositol 4,5-bisphosphate (R05803, EC 2.7.1.149). Catalysed by 1-phosphatidylinositol-5-phosphate 4-kinase: PIP4K2A (114607041), PIP4K2B (114608062), PIP4K2C (114592941).
- 1-Phosphatidyl-D-myo-inositol 4,5-bisphosphate => Phosphatidylinositol-3,4,5-trisphosphate. ATP + 1-Phosphatidyl-D-myo-inositol 4,5-bisphosphate <=> ADP + Phosphatidylinositol-3,4,5-trisphosphate (R04545, EC 2.7.1.153). Catalysed by phosphatidylinositol-4,5-bisphosphate 3-kinase catalytic subunit alpha/beta/delta: 114581855, PIK3CA (114598008), PIK3CB (114597773), PIK3CD (114602471); phosphatidylinositol-4,5-bisphosphate 3-kinase catalytic subunit gamma: PIK3CG (114605819).
- Phosphatidylinositol-3,4,5-trisphosphate => 1-Phosphatidyl-1D-myo-inositol 3,4-bisphosphate. Phosphatidylinositol-3,4,5-trisphosphate + H2O <=> 1-Phosphatidyl-1D-myo-inositol 3,4-bisphosphate + Orthophosphate (R09827, EC 3.1.3.36, 3.1.3.86). Catalysed by inositol polyphosphate 5-phosphatase INPP5B/F: INPP5B, OCRL; phosphatidylinositol-3,4,5-trisphosphate 5-phosphatase 1: INPP5D (114597655); phosphatidylinositol-3,4,5-trisphosphate 5-phosphatase 2: INPPL1 (114595500); inositol polyphosphate 5-phosphatase INPP5E: INPP5E; synaptojanin: SYNJ2, SYNJ1.
- 1-Phosphatidyl-1D-myo-inositol 3,5-bisphosphate => 1-Phosphatidyl-1D-myo-inositol 3-phosphate. 1-Phosphatidyl-1D-myo-inositol 3,5-bisphosphate + H2O <=> 1-Phosphatidyl-1D-myo-inositol 3-phosphate + Orthophosphate (R12124, EC 3.1.3.-). Catalysed by phosphatidylinositol 3,5-bisphosphate 5-phosphatase: FIG4 (114594029).
- 1-Phosphatidyl-1D-myo-inositol 4-phosphate => 1-Phosphatidyl-D-myo-inositol. 1-Phosphatidyl-1D-myo-inositol 4-phosphate + H2O <=> 1-Phosphatidyl-D-myo-inositol + Orthophosphate (R11680, EC 3.1.3.-). Catalysed by phosphatidylinositol 4-phosphatase: SACM1L (114607089); phosphatidylinositol 4-phosphatase: INPP5F (114597428).
- D-myo-Inositol 1,4,5-trisphosphate => 1D-myo-Inositol 1,4-bisphosphate. D-myo-Inositol 1,4,5-trisphosphate + H2O <=> 1D-myo-Inositol 1,4-bisphosphate + Orthophosphate (R03394, EC 3.1.3.56). Catalysed by inositol polyphosphate 5-phosphatase INPP5A: INPP5A; inositol polyphosphate 5-phosphatase INPP5J/K: INPP5J, INPP5K.
- 1D-myo-Inositol 1,4-bisphosphate => myo-Inositol 4-phosphate. 1D-myo-Inositol 1,4-bisphosphate + H2O <=> myo-Inositol 4-phosphate + Orthophosphate (R03393, EC 3.1.3.57). Catalysed by inositol polyphosphate 1-phosphatase: INPP1.
- myo-Inositol 4-phosphate => myo-Inositol. myo-Inositol 4-phosphate + H2O <=> myo-Inositol + Orthophosphate (R01186, EC 3.1.3.25). Catalysed by myo-inositol-1(or 4)-monophosphatase: IMPA2, IMPA1.
- D-myo-Inositol 1,4,5-trisphosphate => 1D-myo-Inositol 1,4,5,6-tetrakisphosphate. ATP + D-myo-Inositol 1,4,5-trisphosphate <=> ADP + 1D-myo-Inositol 1,4,5,6-tetrakisphosphate (R05800, EC 2.7.1.151). Catalysed by inositol-polyphosphate multikinase: IPMK.
- 1D-myo-Inositol 1,4,5,6-tetrakisphosphate => 1D-myo-Inositol 1,3,4,5,6-pentakisphosphate. ATP + 1D-myo-Inositol 1,4,5,6-tetrakisphosphate <=> ADP + 1D-myo-Inositol 1,3,4,5,6-pentakisphosphate (R05801, EC 2.7.1.151). Catalysed by inositol-polyphosphate multikinase: IPMK.
- 1D-myo-Inositol 1,3,4,5-tetrakisphosphate => D-myo-Inositol 1,4,5-trisphosphate. 1D-myo-Inositol 1,3,4,5-tetrakisphosphate + H2O <=> D-myo-Inositol 1,4,5-trisphosphate + Orthophosphate (R03434, EC 3.1.3.62). Catalysed by multiple inositol-polyphosphate phosphatase / 2,3-bisphosphoglycerate 3-phosphatase: MINPP1 (114597276).
- 1D-myo-Inositol 1,3,4-trisphosphate => 1D-myo-Inositol 1,3,4,5-tetrakisphosphate. ATP + 1D-myo-Inositol 1,3,4-trisphosphate <=> ADP + 1D-myo-Inositol 1,3,4,5-tetrakisphosphate (R03428, EC 2.7.1.159). Catalysed by inositol-1,3,4-trisphosphate 5/6-kinase / inositol-tetrakisphosphate 1-kinase: ITPK1.
- D-myo-Inositol 1,3-bisphosphate => Inositol 1-phosphate. D-myo-Inositol 1,3-bisphosphate + H2O <=> Inositol 1-phosphate + Orthophosphate (R03330, EC 3.1.3.64). Catalysed by myotubularin: MTM1.
- 1D-myo-Inositol 3,4,5,6-tetrakisphosphate <=> 1D-myo-Inositol 1,3,4,5,6-pentakisphosphate. ATP + 1D-myo-Inositol 3,4,5,6-tetrakisphosphate <=> ADP + 1D-myo-Inositol 1,3,4,5,6-pentakisphosphate (R03479, EC 2.7.1.134). Catalysed by inositol-1,3,4-trisphosphate 5/6-kinase / inositol-tetrakisphosphate 1-kinase: ITPK1.
- D-Glucose 6-phosphate <=> 1D-myo-Inositol 3-phosphate (R07324, EC 5.5.1.4). Catalysed by myo-inositol-1-phosphate synthase: ISYNA1 (114588387).

## Compounds on the reference map, across all species
Acetyl-CoA; D-Glucose 6-phosphate; Glycerone phosphate; D-Glyceraldehyde 3-phosphate; myo-Inositol; D-Glucuronate; 3-Oxopropanoate; D-Tagaturonate; 1,2-Diacyl-sn-glycerol; 2,4,6/3,5-Pentahydroxycyclohexanone; Inositol 1-phosphate; 1-Phosphatidyl-D-myo-inositol; Phytic acid; 1D-myo-Inositol 1,4-bisphosphate; 1D-myo-Inositol 1,3,4-trisphosphate; D-myo-Inositol 1,4,5-trisphosphate; 1D-myo-Inositol 1,3,4,5-tetrakisphosphate; 1-Phosphatidyl-1D-myo-inositol 4-phosphate; 1D-myo-Inositol 1,3,4,5,6-pentakisphosphate; myo-Inositol 4-phosphate; D-Bornesitol; L-Bornesitol; 1D-myo-Inositol 3-phosphate; D-myo-Inositol 1,3-bisphosphate; D-myo-Inositol 3,4-bisphosphate; 3D-3,5/4-Trihydroxycyclohexane-1,2-dione; 1D-myo-Inositol 1,3,4,6-tetrakisphosphate; 1D-myo-Inositol 3,4,5,6-tetrakisphosphate; 1-Phosphatidyl-1D-myo-inositol 3-phosphate; D-myo-Inositol 1,2,4,5,6-pentakisphosphate; Inositol 1,2,3,5,6-pentakisphosphate; 1-Phosphatidyl-D-myo-inositol 4,5-bisphosphate; Phosphatidylinositol-3,4,5-trisphosphate; scyllo-Inositol; 2-Deoxy-5-keto-D-gluconic acid; 2-Deoxy-5-keto-D-gluconic acid 6-phosphate; 1-Phosphatidyl-1D-myo-inositol 3,4-bisphosphate; 1D-myo-Inositol 1,4,5,6-tetrakisphosphate; 1-Phosphatidyl-1D-myo-inositol 3,5-bisphosphate; 1-Phosphatidyl-1D-myo-inositol 5-phosphate; 5-Deoxy-D-glucuronate; CDP-1L-myo-inositol; Bis(1L-myo-inositol)-3,1'-phosphate 1-phosphate; 1D-chiro-Inositol; 1-Keto-D-chiro-inositol; 3-Dehydro-scyllo-inosose; 5-Dehydro-L-gluconate

Name of this pathway: Inositol phosphate metabolism - Podarcis muralis (common wall lizard)
KEGG pathway pmua00562
Class: Metabolism > Carbohydrate metabolism

## Modules complete in this genome
- Inositol phosphate metabolism, PI=> PIP2 => Ins(1,4,5)P3 => Ins(1,3,4,5)P4 (M00130)
- Inositol phosphate metabolism, Ins(1,3,4,5)P4 => Ins(1,3,4)P3 => myo-inositol (M00131)
- Inositol phosphate metabolism, Ins(1,3,4)P3 => phytate (M00132)

## Related pathways
- Glycolysis / Gluconeogenesis; Citrate cycle (TCA cycle); Pentose and glucuronate interconversions; Glycerophospholipid metabolism
